1-deoxy-D-xylulose 5-phosphate biosynthesis in Rhodococcus pyridinivorans

Class: Metabolic intermediate biosynthesis. Proteins placed by automatic annotation (unreviewed entries).

Sub-pathway: 1-deoxy-D-xylulose 5-phosphate from D-glyceraldehyde 3-phosphate and pyruvate
Step 1 of 1: 1-deoxy-D-xylulose-5-phosphate synthase (EC 2.2.1.7). Genes: dxs (INP59_10165, A0A495NCH8)
  D-glyceraldehyde 3-phosphate + pyruvate + H(+) = 1-deoxy-D-xylulose 5-phosphate + CO2 [RHEA:12605]
